Glycine, serine and threonine metabolism - Pseudorhizobium flavum
KEGG pathway rfv00260
Organism: Pseudorhizobium flavum (Prokaryotes > Bacteria > Alphaproteobacteria > Pseudorhizobium)
Projected from a reference pathway through KEGG orthologs, so not all of it need apply to this organism.
Only part of this genome's gene assignments is listed here.
Class: Metabolism > Amino acid metabolism

Serine is derived from 3-phospho-D-glycerate, an intermediate of glycolysis, and glycine is derived from serine. Threonine is an essential amino acid, which animals cannot synthesize. In bacteria and plants, threonine is derived from aspartate.

Threonine biosynthesis, aspartate => homoserine => threonine (module M00018, complete in this genome)
1. L-Aspartate => 4-Phospho-L-aspartate. ATP + L-Aspartate <=> ADP + 4-Phospho-L-aspartate (R00480, EC 2.7.2.4). Catalysed by aspartate kinase: RFYW14_03275.
2. 4-Phospho-L-aspartate => L-Aspartate 4-semialdehyde. L-Aspartate 4-semialdehyde + Orthophosphate + NADP+ <=> 4-Phospho-L-aspartate + NADPH + H+ (R02291, EC 1.2.1.11). Catalysed by aspartate-semialdehyde dehydrogenase: RFYW14_03682.
3. L-Aspartate 4-semialdehyde <=> L-Homoserine. L-Homoserine + NAD+ <=> L-Aspartate 4-semialdehyde + NADH + H+ (R01773, EC 1.1.1.3). Catalysed by homoserine dehydrogenase: RFYW14_02095. Alternatively: L-Homoserine + NADP+ <=> L-Aspartate 4-semialdehyde + NADPH + H+ (R01775, EC 1.1.1.3). Catalysed by homoserine dehydrogenase: RFYW14_02095.
4. L-Homoserine => O-Phospho-L-homoserine. ATP + L-Homoserine <=> ADP + O-Phospho-L-homoserine (R01771, EC 2.7.1.39). Catalysed by homoserine kinase type II: RFYW14_00816.
5. O-Phospho-L-homoserine => L-Threonine. O-Phospho-L-homoserine + H2O <=> L-Threonine + Orthophosphate (R01466, EC 4.2.3.1). Catalysed by threonine synthase: RFYW14_00826.

Betaine degradation, bacteria, betaine => pyruvate (module M00975, complete in this genome)
1. Betaine => N,N-Dimethylglycine. Betaine + NADH + H+ + Oxygen <=> N,N-Dimethylglycine + NAD+ + Formaldehyde + H2O (R13016, EC 1.14.13.251). Catalysed by glycine betaine monooxygenase A: RFYW14_03959; glycine betaine monooxygenase B: RFYW14_03958.
2. N,N-Dimethylglycine => Sarcosine. N,N-Dimethylglycine + Tetrahydrofolate + Electron-transferring flavoprotein <=> Sarcosine + 5,10-Methylenetetrahydrofolate + Reduced electron-transferring flavoprotein (R01565, EC 1.5.8.4). Catalysed by dimethylglycine dehydrogenase: RFYW14_02071.
3. Sarcosine => Glycine. Sarcosine + H2O + Oxygen <=> Glycine + Formaldehyde + Hydrogen peroxide (R00610, EC 1.5.3.1). Catalysed by sarcosine oxidase, subunit alpha: RFYW14_02848; sarcosine oxidase, subunit beta: RFYW14_02851; sarcosine oxidase, subunit delta: RFYW14_02849; sarcosine oxidase, subunit gamma: RFYW14_02847. Alternatively: Sarcosine + Tetrahydrofolate + Oxygen <=> Glycine + 5,10-Methylenetetrahydrofolate + Hydrogen peroxide (R12967, EC 1.5.3.24). Catalysed by sarcosine oxidase, subunit alpha: RFYW14_02848; sarcosine oxidase, subunit beta: RFYW14_02851; sarcosine oxidase, subunit delta: RFYW14_02849; sarcosine oxidase, subunit gamma: RFYW14_02847.
4. Glycine <=> L-Serine. 5,10-Methylenetetrahydrofolate + Glycine + H2O <=> Tetrahydrofolate + L-Serine (R00945, EC 2.1.2.1). Catalysed by glycine hydroxymethyltransferase: glyA (RFYW14_01358).
5. L-Serine => Pyruvate. L-Serine <=> Pyruvate + Ammonia (R00220, EC 4.3.1.17, 4.3.1.19). Catalysed by L-serine dehydratase: RFYW14_01792; threonine dehydratase: RFYW14_01590, RFYW14_03511, RFYW14_03942.

Serine biosynthesis, glycerate-3P => serine (module M00020, complete in this genome)
1. 3-Phospho-D-glycerate <=> 3-Phosphonooxypyruvate. 3-Phospho-D-glycerate + NAD+ <=> 3-Phosphonooxypyruvate + NADH + H+ (R01513, EC 1.1.1.95). Catalysed by D-3-phosphoglycerate dehydrogenase / 2-oxoglutarate reductase: RFYW14_02696.
2. 3-Phosphonooxypyruvate <=> O-Phospho-L-serine. O-Phospho-L-serine + 2-Oxoglutarate <=> 3-Phosphonooxypyruvate + L-Glutamate (R04173, EC 2.6.1.52). Catalysed by phosphoserine aminotransferase: RFYW14_02697.
3. O-Phospho-L-serine => L-Serine. O-Phospho-L-serine + H2O <=> L-Serine + Orthophosphate (R00582, EC 3.1.3.3). Catalysed by phosphoserine phosphatase: RFYW14_02178.

Betaine biosynthesis, choline => betaine (module M00555, complete in this genome)
1. Choline => Betaine aldehyde. Choline + Acceptor <=> Betaine aldehyde + Reduced acceptor (R01025, EC 1.1.99.1). Catalysed by choline dehydrogenase: RFYW14_00948.
2. Betaine aldehyde => Betaine. Betaine aldehyde + NAD+ + H2O <=> Betaine + NADH + 2 H+ (R02565, EC 1.2.1.8). Catalysed by betaine-aldehyde dehydrogenase: RFYW14_00949. Alternatively: Betaine aldehyde + NADP+ + H2O <=> Betaine + NADPH + 2 H+ (R02566, EC 1.2.1.8). Catalysed by betaine-aldehyde dehydrogenase: RFYW14_00949.

Glycine cleavage system (module M00621, complete in this genome)
1. Glycine + Lipoylprotein <=> [Protein]-S8-aminomethyldihydrolipoyllysine + CO2 (R03425, EC 1.4.4.2). Catalysed by glycine cleavage system P protein (glycine dehydrogenase): RFYW14_02008.
2. [Protein]-S8-aminomethyldihydrolipoyllysine + Tetrahydrofolate <=> Dihydrolipoylprotein + 5,10-Methylenetetrahydrofolate + Ammonia (R04125, EC 2.1.2.10). Catalysed by glycine cleavage system T protein (aminomethyltransferase): gcvT (RFYW14_02006).
3. Dihydrolipoylprotein => Lipoylprotein. Dihydrolipoylprotein + NAD+ <=> Lipoylprotein + NADH + H+ (R03815, EC 1.8.1.4). Catalysed by dihydrolipoyl dehydrogenase: RFYW14_01680, RFYW14_02638, RFYW14_03378.
4. From the substrate of step 2: Glycine + Tetrahydrofolate => Ammonia + 5,10-Methylenetetrahydrofolate. Glycine + Tetrahydrofolate + NAD+ <=> 5,10-Methylenetetrahydrofolate + Ammonia + CO2 + NADH + H+ (R01221, EC 1.4.1.27). Catalysed by glycine cleavage system P protein (glycine dehydrogenase): RFYW14_02008; dihydrolipoyl dehydrogenase: RFYW14_01680, RFYW14_02638, RFYW14_03378; glycine cleavage system T protein (aminomethyltransferase): gcvT.

Ectoine degradation, ectoine => aspartate (module M00919, complete in this genome)
1. Ectoine => N(alpha)-Acetyl-L-2,4-diaminobutyrate. Ectoine + H2O <=> N(alpha)-Acetyl-L-2,4-diaminobutyrate (R09800, EC 3.5.4.44). Catalysed by ectoine hydrolase: RFYW14_03940.
2. N(alpha)-Acetyl-L-2,4-diaminobutyrate => L-2,4-Diaminobutanoate. N(alpha)-Acetyl-L-2,4-diaminobutyrate + H2O <=> L-2,4-Diaminobutanoate + Acetate (R09801, EC 3.5.1.125). Catalysed by N2-acetyl-L-2,4-diaminobutanoate deacetylase: RFYW14_03939.
3. L-2,4-Diaminobutanoate => L-Aspartate 4-semialdehyde. L-Glutamate + L-Aspartate 4-semialdehyde <=> 2-Oxoglutarate + L-2,4-Diaminobutanoate (R06977, EC 2.6.1.76). Catalysed by L-2,4-diaminobutyrate transaminase: RFYW14_03944.
4. L-Aspartate 4-semialdehyde => L-Aspartate. Reaction R09805.

Further reactions
* 5-Hydroxyectoine <=> (2S,3S)-2-Acetamido-3-hydroxy-4-aminobutyrate. 5-Hydroxyectoine + H2O <=> (2S,3S)-2-Acetamido-3-hydroxy-4-aminobutyrate (R13638, EC 3.5.4.44). Catalysed by ectoine hydrolase: RFYW14_03940.
* (2S,3S)-2-Acetamido-3-hydroxy-4-aminobutyrate => 4-Amino-L-allothreonine. (2S,3S)-2-Acetamido-3-hydroxy-4-aminobutyrate + H2O <=> 4-Amino-L-allothreonine + Acetate (R13639, EC 3.5.1.125). Catalysed by N2-acetyl-L-2,4-diaminobutanoate deacetylase: RFYW14_03939.
* L-Threonine <=> Glycine. L-Threonine <=> Glycine + Acetaldehyde (R00751, EC 4.1.2.48). Catalysed by threonine aldolase: RFYW14_02826.
* Glycine => 5-Aminolevulinate. Succinyl-CoA + Glycine <=> 5-Aminolevulinate + CoA + CO2 (R00830, EC 2.3.1.37). Catalysed by 5-aminolevulinate synthase: RFYW14_03353.
* Glycine <=> L-Allothreonine. L-Allothreonine <=> Glycine + Acetaldehyde (R06171, EC 4.1.2.48). Catalysed by threonine aldolase: RFYW14_02826.
* L-Threonine => 2-Oxobutanoate. L-Threonine <=> 2-Oxobutanoate + Ammonia (R00996, EC 4.3.1.19). Catalysed by threonine dehydratase: RFYW14_01590, RFYW14_03511, RFYW14_03942.
* L-Serine => Phosphatidylserine. CDP-diacylglycerol + L-Serine <=> CMP + Phosphatidylserine (R01800, EC 2.7.8.8). Catalysed by CDP-diacylglycerol---serine O-phosphatidyltransferase: RFYW14_01256.
* L-Serine => L-Tryptophan. L-Serine + Indoleglycerol phosphate <=> L-Tryptophan + D-Glyceraldehyde 3-phosphate + H2O (R02722, EC 4.2.1.20). Catalysed by tryptophan synthase alpha chain: RFYW14_03734; tryptophan synthase beta chain: trpB (RFYW14_03733).
* D-Glycerate <=> Hydroxypyruvate. D-Glycerate + NAD+ <=> Hydroxypyruvate + NADH + H+ (R01388, EC 1.1.1.81). Catalysed by glyoxylate/hydroxypyruvate reductase: RFYW14_00113.
* D-Glycerate <=> Hydroxypyruvate. D-Glycerate + NADP+ <=> Hydroxypyruvate + NADPH + H+ (R01392, EC 1.1.1.79, 1.1.1.81). Catalysed by glyoxylate/hydroxypyruvate reductase: RFYW14_00113.
* D-Glycerate => 2-Phospho-D-glycerate. D-Glycerate + ATP <=> 2-Phospho-D-glycerate + ADP (R08572, EC 2.7.1.165). Catalysed by glycerate 2-kinase: RFYW14_03639.
* 2-Phospho-D-glycerate <=> 3-Phospho-D-glycerate (R01518, EC 5.4.2.11). Catalysed by 2,3-bisphosphoglycerate-dependent phosphoglycerate mutase: RFYW14_00103.

Modules complete in this genome
* Serine biosynthesis, glycerate-3P => serine (M00020)
* Threonine biosynthesis, aspartate => homoserine => threonine (M00018)
* Betaine biosynthesis, choline => betaine (M00555)
* Glycine cleavage system (M00621)
* Betaine degradation, bacteria, betaine => pyruvate (M00975)
* Ectoine degradation, ectoine => aspartate (M00919)
